Organism: Weeksella virosa DSM 16922, genome GCF_000189415.1 (Bacteroidota); 6 of 13 orthologous groups of one pathway present.

- PanB, Ketopantoate hydroxymethyltransferase (COG0413; EC 2.1.2.11): WEEVI_RS03125 (WP_013597731.1, 271 aa)
  (6R)-5,10-methylene-5,6,7,8-tetrahydrofolate + 3-methyl-2-oxobutanoate + H2O = 2-dehydropantoate + (6S)-5,6,7,8-tetrahydrofolate
- PanD, Aspartate 1-decarboxylase (COG0853; EC 4.1.1.11): WEEVI_RS05065 (WP_013598082.1, 115 aa)
  L-aspartate + H(+) = beta-alanine + CO2
- PanC, Pantothenate synthetase (pantoate--beta-alanine ligase, AMP-forming) (COG0414; EC 6.3.2.1): WEEVI_RS05060 (WP_013598081.1, 281 aa)
  (R)-pantoate + beta-alanine + ATP = (R)-pantothenate + AMP + diphosphate + H(+)
- CoaBC, Phosphopantothenoylcysteine synthetase (COG0452; EC 4.1.1.36;EC 6.3.2.5): WEEVI_RS10320 (WP_013599072.1, 401 aa)
  N-[(R)-4-phosphopantothenoyl]-L-cysteine + H(+) = (R)-4'-phosphopantetheine + CO2; (R)-4'-phosphopantothenate + L-cysteine + CTP = N-[(R)-4-phosphopantothenoyl]-L-cysteine + CMP + diphosphate + H(+)
- CoaD, Phosphopantetheine adenylyltransferase (COG0669; EC 2.7.7.3): WEEVI_RS02575 (WP_013597619.1, 158 aa)
  (R)-4'-phosphopantetheine + ATP + H(+) = 3'-dephospho-CoA + diphosphate
- CoaE, Dephospho-CoA kinase (COG0237; EC 2.7.1.24): WEEVI_RS03435 (WP_013597782.1, 202 aa)
  3'-dephospho-CoA + ATP = ADP + CoA + H(+)
Not found in this genome: PanE (COG1893), GadA (COG0076), aPPS (COG1701), CoaA (COG1072), PanK (COG5146), PoK (COG1829), CAB4 (COG1019)

Pathway or system: Pantothenate/CoA biosynthesis.
